Organism: Zea mays
Source: MapMan bin assignment (PLAZA 5.0)

Genes assigned to this bin (3):
- LOC103642184 (probable inactive carboxylesterase Os04g0669700)
- LOC103645786 (probable carboxylesterase Os04g0669600)
- LOC100285641 (acyl-protein thioesterase 1)

MapMan bin: External stimuli response > pathogen > effector-triggered immunity (ETI) network > immunity suppressor protein (SOBER/TIPSY)
Identifier: 26.9.2.6
Parent bin: External stimuli response > pathogen > effector-triggered immunity (ETI) network
